# Tryptophan metabolism - Diaphorobacter aerolatus
KEGG pathway daer00380
Organism: Diaphorobacter aerolatus (Prokaryotes > Bacteria > Betaproteobacteria > Diaphorobacter)
Derived from the reference map by orthology, which does not show that the pathway is active here.
Class: Metabolism > Amino acid metabolism

## Reactions
L-Formylkynurenine => L-Kynurenine. L-Formylkynurenine + H2O <=> Formate + L-Kynurenine (R01959, EC 3.5.1.9). Catalysed by arylformamidase: kynB (H9K75_06525).
3-Hydroxyanthranilate => Cinnavalininate. 2 3-Hydroxyanthranilate + 4 Oxygen <=> Cinnavalininate + 2 Superoxide + 2 Hydrogen peroxide + 2 H+ (R02670, EC 1.11.1.21). Catalysed by catalase-peroxidase: katG (H9K75_21850).
Indole-3-acetaldehyde => Indole-3-acetate. Indole-3-acetaldehyde + NAD+ + H2O <=> Indole-3-acetate + NADH + H+ (R02678, EC 1.2.1.3). Catalysed by aldehyde dehydrogenase (NAD+): H9K75_03460.
(Indol-3-yl)acetamide => Indole-3-acetate. (Indol-3-yl)acetamide + H2O <=> Indole-3-acetate + Ammonia (R03096, EC 3.5.1.4). Catalysed by amidase: H9K75_20340, H9K75_20610.
Formylanthranilate => Anthranilate. Formylanthranilate + H2O <=> Formate + Anthranilate (R00988, EC 3.5.1.9). Catalysed by arylformamidase: kynB.
2-Oxoadipate => Glutaryl-CoA. 2-Oxoadipate + CoA + NAD+ <=> Glutaryl-CoA + CO2 + NADH + H+ (R01933, EC 1.2.1.-). Catalysed by dihydrolipoyl dehydrogenase: H9K75_00515, lpdA (H9K75_02910), lpdA (H9K75_19565); 2-oxoglutarate dehydrogenase E2 component (dihydrolipoamide succinyltransferase): odhB (H9K75_02915).
Crotonoyl-CoA => (S)-3-Hydroxybutanoyl-CoA. (S)-3-Hydroxybutanoyl-CoA <=> Crotonoyl-CoA + H2O (R03026, EC 4.2.1.17). Catalysed by enoyl-CoA hydratase: H9K75_16565; 3-hydroxyacyl-CoA dehydrogenase / enoyl-CoA hydratase / 3-hydroxybutyryl-CoA epimerase: H9K75_21905.
(S)-3-Hydroxybutanoyl-CoA => Acetoacetyl-CoA. (S)-3-Hydroxybutanoyl-CoA + NAD+ <=> Acetoacetyl-CoA + NADH + H+ (R01975, EC 1.1.1.35). Catalysed by 3-hydroxyacyl-CoA dehydrogenase / enoyl-CoA hydratase / 3-hydroxybutyryl-CoA epimerase: H9K75_21905.
Acetoacetyl-CoA => Acetyl-CoA. 2 Acetyl-CoA <=> CoA + Acetoacetyl-CoA (R00238, EC 2.3.1.9). Catalysed by acetyl-CoA C-acetyltransferase: H9K75_01910, H9K75_02405, H9K75_15955, H9K75_21910, H9K75_22170.
5-Hydroxy-N-formylkynurenine => 5-Hydroxykynurenine. 5-Hydroxy-N-formylkynurenine + H2O <=> 5-Hydroxykynurenine + Formate (R04911, EC 3.5.1.9). Catalysed by arylformamidase: kynB.
5-Hydroxyindoleacetaldehyde => 5-Hydroxyindoleacetate. 5-Hydroxyindoleacetaldehyde + NAD+ + H2O <=> 5-Hydroxyindoleacetate + H+ + NADH (R04903, EC 1.2.1.3). Catalysed by aldehyde dehydrogenase (NAD+): H9K75_03460.
